Organism: Pandoraea faecigallinarum. Proteins placed by automatic annotation (unreviewed entries).

Sub-pathway: UDP from UMP (UMPK route)
Step 1 of 1: UMP kinase (EC 2.7.4.22). Genes: pyrH (AB870_21500, A0A0H3X006)
  UMP + ATP = UDP + ADP [RHEA:24400]

Sub-pathway: CTP from UDP
Step 2 of 2: CTP synthase (glutamine hydrolyzing) (EC 6.3.4.2). Genes: pyrG (AB870_19625, A0A0H3WZ81)
  UTP + L-glutamine + ATP + H2O = CTP + L-glutamate + ADP + phosphate + 2 H(+) [RHEA:26426]
  UTP + NH4(+) + ATP = CTP + ADP + phosphate + 2 H(+) [RHEA:16597]
  L-glutamine + H2O = L-glutamate + NH4(+) [RHEA:15889]

Pathway: CTP biosynthesis via de novo pathway (pyrimidine metabolism) in Pandoraea faecigallinarum.
